Pathway: Pentose and glucuronate interconversions - Polymorphum gilvum
KEGG pathway pgv00040
Organism: Polymorphum gilvum (Prokaryotes > Bacteria > Alphaproteobacteria > Polymorphum)
Genes are placed on KEGG's reference pathway by orthology. The organism may not use every step.
Class: Metabolism > Carbohydrate metabolism

[Glucuronate degradation, glucuronate => pyruvate + glyceraldehyde-3P (module M00061, complete in this genome)]
1) D-Glucuronate <=> D-Fructuronate (R01482, EC 5.3.1.12). Catalysed by glucuronate isomerase: SL003B_2441.
2) D-Fructuronate <=> D-Mannonate. D-Mannonate + NAD+ <=> D-Fructuronate + NADH + H+ (R02454, EC 1.1.1.57). Catalysed by fructuronate reductase: SL003B_3203.
3) D-Mannonate <=> 2-Dehydro-3-deoxy-D-gluconate. D-Mannonate <=> 2-Dehydro-3-deoxy-D-gluconate + H2O (R05606, EC 4.2.1.8). Catalysed by mannonate dehydratase: SL003B_3196, SL003B_2496.
4) 2-Dehydro-3-deoxy-D-gluconate <=> 2-Dehydro-3-deoxy-6-phospho-D-gluconate. ATP + 2-Dehydro-3-deoxy-D-gluconate <=> ADP + 2-Dehydro-3-deoxy-6-phospho-D-gluconate (R01541, EC 2.7.1.45). Catalysed by 2-dehydro-3-deoxygluconokinase: SL003B_0454.
5) 2-Dehydro-3-deoxy-6-phospho-D-gluconate <=> Pyruvate + D-Glyceraldehyde 3-phosphate. 2-Dehydro-3-deoxy-6-phospho-D-gluconate <=> D-Glyceraldehyde 3-phosphate + Pyruvate (R05605, EC 4.1.2.14). Catalysed by 2-dehydro-3-deoxyphosphogluconate aldolase / (4S)-4-hydroxy-2-oxoglutarate aldolase: eda (SL003B_1456).

[Further reactions]
* UDP-glucose <=> UDP-glucuronate. UDP-glucose + H2O + 2 NAD+ <=> UDP-glucuronate + 2 NADH + 2 H+ (R00286, EC 1.1.1.22). Catalysed by UDPglucose 6-dehydrogenase: SL003B_2231.
* beta-D-Glucuronoside => D-Glucuronate. H2O + beta-D-Glucuronoside <=> D-Glucuronate + Alcohol (R01478, EC 3.2.1.31). Catalysed by beta-glucuronidase: SL003B_3198.
* D-Xylulose <=> D-Xylulose 5-phosphate. ATP + D-Xylulose <=> ADP + D-Xylulose 5-phosphate (R01639, EC 2.7.1.17). Catalysed by xylulokinase: SL003B_0751.
* D-Glucose 1-phosphate => UDP-glucose. UTP + D-Glucose 1-phosphate <=> Diphosphate + UDP-glucose (R00289, EC 2.7.7.9). Catalysed by UTP--glucose-1-phosphate uridylyltransferase: SL003B_2229.
* D-Galacturonate <=> D-Tagaturonate (R01983, EC 5.3.1.12). Catalysed by glucuronate isomerase: SL003B_2441.
* D-Xylose => D-Xylonolactone. D-Xylose + NAD+ <=> D-Xylonolactone + NADH + H+ (R01429, EC 1.1.1.175). Catalysed by D-xylose 1-dehydrogenase: SL003B_3679.
* D-Xylonate <=> 2-Dehydro-3-deoxy-D-xylonate. D-Xylonate <=> 2-Dehydro-3-deoxy-D-xylonate + H2O (R02429, EC 4.2.1.82). Catalysed by xylonate dehydratase: SL003B_0767.
* D-Xylose <=> D-Xylulose (R01432, EC 5.3.1.5). Catalysed by xylose isomerase: SL003B_0752.
* D-Ribulose 5-phosphate <=> D-Xylulose 5-phosphate (R01529, EC 5.1.3.1). Catalysed by ribulose-phosphate 3-epimerase: SL003B_0985.
* D-Ribulose 1-phosphate <=> Glycerone phosphate + Glycolaldehyde (R12696, EC 4.1.2.17). Catalysed by L-fuculose-phosphate aldolase: fucA (SL003B_2651).

[Modules complete in this genome]
* Glucuronate degradation, glucuronate => pyruvate + glyceraldehyde-3P (M00061)
